Organism: Clostridium acetireducens DSM 10703. Proteins placed by automatic annotation (unreviewed entries).

Sub-pathway: formate from pyruvate
Step 1 of 1: formate C-acetyltransferase (EC 2.3.1.54). Genes: pflB (CLOACE_22810, A0A1E8EUW9)
  formate + acetyl-CoA = pyruvate + CoA [RHEA:11844]

Pathway: pyruvate fermentation (fermentation) in Clostridium acetireducens DSM 10703.
